Organism: Eutrema salsugineum. Proteins placed by automatic annotation (unreviewed entries).

Sub-pathway: betaine aldehyde from choline (monooxygenase route)
Step 1 of 1: choline monooxygenase (EC 1.14.15.7). Genes: EUTSA_v10025251mg (V4MCS5)
  choline + 2 reduced [2Fe-2S]-[ferredoxin] + O2 + 2 H(+) = betaine aldehyde hydrate + 2 oxidized [2Fe-2S]-[ferredoxin] + H2O [RHEA:17769]

Pathway: betaine biosynthesis via choline pathway (amine and polyamine biosynthesis) in Eutrema salsugineum.
